vernolate biosynthesis II

Organism: Cicer arietinum ICC4958
Source: Carietinum_icc4958Cyc enzyme list, placed on PMN pathways by enzyme name (computationally predicted pathway/genome database)

Identifier: PWY-7634
Synonyms: vernolic acid biosynthesis II
Pathway class: Vernolate Biosynthesis
Linked pathways: a [glycerolipid]-linoleate -> linoleate biosynthesis I (plants)
Expected taxonomic range: Viridiplantae
Expected taxonomic range: Viridiplantae
References: PMID 8267615, 8489257, 11842164, 9572738

Summary (from the reference record of this pathway):
General Background Vernolate (vernolic acid) is an unusual fatty acid with an 18-carbon chain that contains a cis double bond at position 9 and an epoxy group at positions 12-13. This unusual fatty acid is found in high concentration (from 60 up to 75%) in seed oils of several Asteraceae genera, including Stokesia, Vernonia, and Crepis [PMID 7033990], as well as certain Euphorbiaceae species such as Euphorbia lagascae and Bernardia pulchella. Small amount of vernolate and related epoxy fatty acids are also found in Avena sativa (white oat) [PMID 18707115]. Epoxy fatty acids are valuable products and are widely used as plastisizers. The ability of the epoxy group to crosslink makes vernolate-containing oils useful in adhesives and coating materials such as paint. It can also be used as a precursor of monomeric components of nylon-11 and nylon-12. Several types of enzymes have been reported to catalyze the synthesis of vernolate from linoleate. In Crepis palaestina a fatty acid desaturase-like enzyme is responsible for the epoxidation (see vernolate biosynthesis I) [PMID 9572738]. In the plant Euphorbia lagascae two different enzymes have been described - a peroxygenase that can epoxidize free linoleate to generate vernolate [PMID 8267615, 21784965] (see vernolate biosynthesis III), and a cytochrome P450 enzyme (this pathway). About This Pathway The cytochrome P450 has been reported to act on linoleate bound to phosphatidylcholine [PMID 8489257] as well as on free linoleate [PMID 8267615]. A cDNA encoding the enzyme, CYP726A1, was isolated from Euphorbia lagascae and heterologously expressed in yeast, confirming its proposed activity [PMID 11842164]. Its epoxygenase activity was demonstrated in an in vitro enzyme assay with the labeled substrate sn-1-palmitoyl-sn-2-[1[14C]linoleoyl-phosphatidylcholine. The epoxygenase activity was also demonstrated in an in vivo assay of the transgenic yeast cells when the growth medium was supplied with either linoleate or α-linolenate [PMID 11842164].

Steps:
1. 1-palmitoyl-2-linoleoyl-phosphatidylcholine + a reduced [NADPH-hemoprotein reductase] + dioxygen => 1-palmitoyl-2-vernoloyl-phosphatidylcholine + an oxidized [NADPH-hemoprotein reductase] + H2O (EC 1.14.14.M33; RXN-11671)
   enzyme: linoleate epoxidase, encoded by Ca_23541, Ca_15793, Ca_02605, Ca_10030, Ca_04499, Ca_22039, Ca_22073

Genes (7): Ca_23541, Ca_15793, Ca_02605, Ca_10030, Ca_04499, Ca_22039, Ca_22073
